A KEGG organism pathway
Organism: Gloeophyllum trabeum (Eukaryotes > Fungi > Basidiomycetes > Agaricomycetes)
Projected from a reference pathway through KEGG orthologs, so not all of it need apply to this organism.

## Reactions
Prostaglandin E2 => Prostaglandin F2alpha. Prostaglandin F2alpha + NADP+ <=> Prostaglandin E2 + NADPH + H+ (R02581, EC 1.1.1.184, 1.1.1.189). Catalysed by carbonyl reductase 1: GLOTRDRAFT_136682.
Leukotriene A4 => Leukotriene B4. Leukotriene A4 + H2O <=> Leukotriene B4 (R03057, EC 3.3.2.6). Catalysed by leukotriene-A4 hydrolase: GLOTRDRAFT_53987.
Leukotriene C4 => Leukotriene D4. Leukotriene C4 + H2O <=> Leukotriene D4 + L-Glutamate (R09875, EC 3.4.19.14). Catalysed by gamma-glutamyltranspeptidase / glutathione hydrolase / leukotriene-C4 hydrolase: GLOTRDRAFT_58153.
14,15-EET => 14,15-DHET. 14,15-EET + H2O <=> 14,15-DHET (R07108, EC 3.3.2.10). Catalysed by soluble epoxide hydrolase / lipid-phosphate phosphatase: GLOTRDRAFT_45684, GLOTRDRAFT_68350.
11,12-EET => 11,12-DHET. 11,12-EET + H2O <=> 11,12-DHET (R07109, EC 3.3.2.10). Catalysed by soluble epoxide hydrolase / lipid-phosphate phosphatase: GLOTRDRAFT_45684, GLOTRDRAFT_68350.
8,9-EET => 8,9-DHET. 8,9-EET + H2O <=> 8,9-DHET (R07110, EC 3.3.2.10). Catalysed by soluble epoxide hydrolase / lipid-phosphate phosphatase: GLOTRDRAFT_45684, GLOTRDRAFT_68350.
5,6-EET => 5,6-DHET. 5,6-EET + H2O <=> 5,6-DHET (R07111, EC 3.3.2.10). Catalysed by soluble epoxide hydrolase / lipid-phosphate phosphatase: GLOTRDRAFT_45684, GLOTRDRAFT_68350.

This pathway is Arachidonic acid metabolism - Gloeophyllum trabeum.
KEGG pathway gtr00590
Class: Metabolism > Lipid metabolism
